Leading strand synthesis

Organism: Vigna radiata
Source: Plant Reactome R-VRA-9675815

Inferred computationally, by protein orthology, from the curated rice pathway; names of forms and residue numbers follow that pathway's proteins.

Part of: DNA strand Elongation

Steps in order:

1. Binding of RFC
RNA primer:origin duplex:DNA primer + RFC heteropentamer → RFC heteropentamer:RNA primer:DNA primer:origin duplex
Compartment: nucleoplasm
Where:
  RNA primer:origin duplex:DNA primer = complex of DNA primer, RNA primer:origin duplex:DNA polymerase alpha:primase complex
  RNA primer:origin duplex:DNA polymerase alpha:primase complex = complex of RNA primer, origin of replication, DNA polymerase alpha:primase
  DNA polymerase alpha:primase = complex of Ghost homologue of POLA1, LOC106755147, Ghost homologue of POLA3, Ghost homologue of POLA4
  RFC heteropentamer = complex of LOC106756431, LOC106761082, LOC106761133, LOC106767223, LOC106765093
  RFC heteropentamer:RNA primer:DNA primer:origin duplex = complex of RFC heteropentamer, RNA primer:origin duplex:DNA primer
Follows, from another pathway: Synthesis of 20 nucelotide primer at origin (in DNA replication Initiation)
Next: step 2

2. Formation of sliding clamp
RFC heteropentamer:RNA primer:DNA primer:origin duplex + PCNA homotrimer + ATP → ADP + RFC heteropentamer:RNA primer:DNA primer:origin duplex:PCNA homotrimer
Compartment: nucleoplasm
Where:
  PCNA homotrimer = complex of 3 LOC106775089
  RFC heteropentamer:RNA primer:DNA primer:origin duplex:PCNA homotrimer = complex of RFC heteropentamer, RNA primer:origin duplex:DNA primer, PCNA homotrimer
Next: step 3

3. Dissociation of RFC after sliding clamp formation
RFC heteropentamer:RNA primer:DNA primer:origin duplex:PCNA homotrimer → RFC heteropentamer + RNA primer:DNA primer:origin duplex:PCNA homotrimer
Compartment: nucleoplasm
Where:
  RNA primer:DNA primer:origin duplex:PCNA homotrimer = complex of RNA primer:origin duplex:DNA primer, PCNA homotrimer
Next: step 4

4. Formation of Processive complex
RNA primer:DNA primer:origin duplex:PCNA homotrimer + DNA polymerase delta tetramer → Processive complex
Compartment: nucleoplasm
Where:
  DNA polymerase delta tetramer = complex of LOC106779647, LOC106756798, Ghost homologue of POLD3, LOC106752850
  Processive complex = complex of DNA polymerase delta tetramer, RNA primer:DNA primer:origin duplex:PCNA homotrimer
Leads on, in another pathway, to: Formation of Okazaki fragments (in Lagging strand synthesis)

Genes (10): LOC106752850, LOC106755147, LOC106756431, LOC106756798, LOC106761082, LOC106761133, LOC106765093, LOC106767223, LOC106775089, LOC106779647